A KEGG organism pathway
Organism: Falco rusticolus (gyrfalcon) (Eukaryotes > Animals > Birds > Falconiformes)
Derived from the reference map by orthology, which does not show that the pathway is active here.
Only part of this genome's gene assignments is listed here.

Interactions and regulation (reference wiring, genes placed by orthology):
- Key: -> activation, -| inhibition, => induced expression, =| repressed expression, --- binding, -+- dissociation, ..> indirect effect, -/- lost interaction, ... state change.
- VWF group (VWF, THBS1, LAMC1, LAMB1, LAMA1, LAMA2, FN1, COL1A2, COL1A1, COL2A1, COL4A2, COL4A1, COL4A3, COL4A4, COL4A6, COL4A5, COL6A1, COL6A2, COL6A3, COL9A2, COL9A1, COL9A3, LAMA3, LAMA5, LAMA4, LAMB2, LAMB3, LAMB4, LAMC2, LAMC3, CHAD, RELN, SPP1, VTN, TNC, TNR, TNN, IBSP, 119147256 [LAMB2]) -> the complex of ITGB1 group (ITGB1, ITGB3, ITGB4, ITGB5, ITGB6, ITGB8) + ITGA2B group (ITGA2B, ITGA1, ITGA2, ITGA3, ITGA4, ITGA6, ITGAV, ITGA8, ITGA9, ITGA10, ITGA11)
- ZYX --- ACTN1; ACTB/ACTG1/119151611 [ACTB_G1]
- ACTN1 --- the complex of ITGB1 group + ITGA2B group
- EMP2 --- ITGB1 group
- ITGB1 group --- CAV1/CAV2/CAV3; PRKCA/PRKCB/PRKCG
- ITGB1 group -> SRC; PTK2
- CAV1/CAV2/CAV3 -> FYN
- FYN -> SHC1/SHC2/SHC4 (phosphorylation)
- SHC1/SHC2/SHC4 -> GRB2
- GRB2 -> SOS1/SOS2
- PRKCA/PRKCB/PRKCG -> PTK2 (phosphorylation)
- PTK2 -> PIK3CD group (PIK3CD, PIK3CB, PIK3CA, PIK3R1, PIK3R2, 119155490 [PIK3R1_2_3]); GRB2
- PTK2 phosphorylates SRC, RASGRF1 and BCAR1
- PTK2 -> SHC1/SHC2/SHC4; PXN (phosphorylation)
- PTK2 ..> 119155993 [CAPN2]
- RASGRF1 -> RHOA
- RHOA -> ROCK1/ROCK2; PIP5K1A/PIP5K1B/PIP5K1C
- ROCK1/ROCK2 phosphorylates MYL9/MYL10/119142516 [MYL2]
- ROCK1/ROCK2 -| PPP1CC group (PPP1CC, PPP1CA, PPP1CB, PPP1R12A, PPP1R12B) (phosphorylation)
- MYL9/MYL10/119142516 [MYL2] -> ACTB/ACTG1/119151611 [ACTB_G1]
- PPP1CC group -| MYL9/MYL10/119142516 [MYL2] (dephosphorylation)
- PIP5K1A/PIP5K1B/PIP5K1C is linked to VCL and ACTB/ACTG1/119151611 [ACTB_G1] via 1-Phosphatidyl-D-myo-inositol 4,5-bisphosphate
- VCL --- ACTN1; ACTB/ACTG1/119151611 [ACTB_G1]
- PXN --- the complex of ITGB1 group + ITGA2B group; VCL; PARVB/PARVG/PARVA
- PXN ..> ACTB/ACTG1/119151611 [ACTB_G1]
- PARVB/PARVG/PARVA --- the complex of ITGB1 group + ITGA2B group; ILK; ACTB/ACTG1/119151611 [ACTB_G1]
- ILK --- PXN
- ILK phosphorylates AKT2/AKT3/AKT1
- AKT2/AKT3/AKT1 -| GSK3B (phosphorylation)
- GSK3B -| CTNNB1 (phosphorylation)
- CTNNB1 => CCND1/CCND2/CCND3
- SRC phosphorylates ARHGAP35/ARHGAP5
- ARHGAP35/ARHGAP5 -| RHOA
- PIK3CD group is linked to ILK, PDPK1, AKT2/AKT3/AKT1 and VAV2/VAV3/VAV1 via Phosphatidylinositol-3,4,5-trisphosphate
- PDPK1 phosphorylates AKT2/AKT3/AKT1
- VAV2/VAV3/VAV1 -> RAC2
- RAC2 -> PAK2/PAK3/119154942 [PAK6]
- RAC2 ..> MAPK10/MAPK9/MAPK8 (phosphorylation)
- RAC2 -> ACTB/ACTG1/119151611 [ACTB_G1] (indirect effect)
- PAK2/PAK3/119154942 [PAK6] phosphorylates RAF1 and MAP2K1
- PAK2/PAK3/119154942 [PAK6] -| MYLK4/MYLK/MYLK3 (phosphorylation)
- MYLK4/MYLK/MYLK3 -> MYL9/MYL10/119142516 [MYL2] (phosphorylation)
- RAF1 phosphorylates MAP2K1
- MAP2K1 phosphorylates MAPK1
- MAPK1 phosphorylates BCL2
- MAPK10/MAPK9/MAPK8 phosphorylates JUN
- JUN => CCND1/CCND2/CCND3
- BCAR1 -> CRKL/CRK
- CRKL/CRK -> RAPGEF1; PXN
- RAPGEF1 -> RAP1B
- RAP1B -> MAPK10/MAPK9/MAPK8; BRAF
- BRAF phosphorylates MAP2K1
- Phosphatidylinositol-3,4,5-trisphosphate -> ILK; PDPK1; AKT2/AKT3/AKT1
- CDC42 -> PAK2/PAK3/119154942 [PAK6]
- CDC42 -> ACTB/ACTG1/119151611 [ACTB_G1]; RAC2 (indirect effect)
- EGF group (EGF, PDGFA, VEGFA, PGF, VEGFD, VEGFC, PDGFC, PDGFD, IGF1, HGF) -> EGFR group (EGFR, PDGFRA, ERBB2, IGF1R, PDGFRB, FLT1, FLT4, KDR, MET, 119157537 [FLT1])
- EGFR group -> SHC1/SHC2/SHC4; PTK2; PIK3CD group
- EMP1 --- EGFR group

Genes:
- PIP5K1A (119139910): 1-phosphatidylinositol-4-phosphate 5-kinase [K00889; EC 2.7.1.68]
- PIP5K1B (119141527): 1-phosphatidylinositol-4-phosphate 5-kinase [K00889; EC 2.7.1.68]
- PIP5K1C (119146559): 1-phosphatidylinositol-4-phosphate 5-kinase [K00889; EC 2.7.1.68]
- MYLK4 (119144523): myosin-light-chain kinase [K00907; EC 2.7.11.18]
- MYLK (119152087): myosin-light-chain kinase [K00907; EC 2.7.11.18]
- MYLK3 (119157634): myosin-light-chain kinase [K00907; EC 2.7.11.18]
- PIK3CD (119145613): phosphatidylinositol-4,5-bisphosphate 3-kinase catalytic subunit alpha/beta/delta [K00922; EC 2.7.1.153]
- PIK3CB (119156523): phosphatidylinositol-4,5-bisphosphate 3-kinase catalytic subunit alpha/beta/delta [K00922; EC 2.7.1.153]
- PIK3CA (119157009): phosphatidylinositol-4,5-bisphosphate 3-kinase catalytic subunit alpha/beta/delta [K00922; EC 2.7.1.153]
- CTNNB1 (119146154): catenin beta 1 [K02105]
- BCL2 (119145215): apoptosis regulator Bcl-2 [K02161]
- PIK3R1 (119141091): phosphoinositide-3-kinase regulatory subunit alpha/beta/delta [K02649]
- PIK3R2 (119146739): phosphoinositide-3-kinase regulatory subunit alpha/beta/delta [K02649]
- 119155490: phosphoinositide-3-kinase regulatory subunit alpha/beta/delta [K02649]
- PRKCA (119155939): classical protein kinase C alpha type [K02677; EC 2.7.11.13]
- GSK3B (119148683): glycogen synthase kinase 3 beta [K03083; EC 2.7.11.26]
- SOS1 (119150573): son of sevenless [K03099]
- SOS2 (119151055): son of sevenless [K03099]
- 119155993: calpain-2 [K03853; EC 3.4.22.53]
- VWF (119148843): von Willebrand factor [K03900]
- RASGRF1 (119151661): Ras-specific guanine nucleotide-releasing factor 1 [K04349]
- EGF (119145054): epidermal growth factor [K04357]
- PDGFA (119147418): platelet-derived growth factor subunit A [K04359]
- EGFR (119146882): epidermal growth factor receptor [K04361; EC 2.7.10.1]
- PDGFRA (119146003): platelet-derived growth factor receptor alpha [K04363; EC 2.7.10.1]
- GRB2 (119157324): growth factor receptor-bound protein 2 [K04364]
- BRAF (119149477): B-Raf proto-oncogene serine/threonine-protein kinase [K04365; EC 2.7.11.1]
- RAF1 (119146663): RAF proto-oncogene serine/threonine-protein kinase [K04366; EC 2.7.11.1]
- MAP2K1 (119151378): mitogen-activated protein kinase kinase 1 [K04368; EC 2.7.12.2]
- MAPK1 (119142490): mitogen-activated protein kinase 1/3 [K04371; EC 2.7.11.24]
- CDC42 (119144698): cell division control protein 42 [K04393]
- PAK2 (119156705): p21-activated kinase 2 [K04410; EC 2.7.11.1]
- CRKL (119140816): C-crk adapter molecule crk [K04438]
- CRK (119141933): C-crk adapter molecule crk [K04438]
- MAPK10 (119151525): mitogen-activated protein kinase 8/9/10 (c-Jun N-terminal kinase) [K04440; EC 2.7.11.24]
- MAPK9 (119152104): mitogen-activated protein kinase 8/9/10 (c-Jun N-terminal kinase) [K04440; EC 2.7.11.24]
- MAPK8 (119153817): mitogen-activated protein kinase 8/9/10 (c-Jun N-terminal kinase) [K04440; EC 2.7.11.24]
- JUN (119155866): transcription factor AP-1 [K04448]
- AKT2 (119140495): RAC serine/threonine-protein kinase [K04456; EC 2.7.11.1]
- AKT3 (119150457): RAC serine/threonine-protein kinase [K04456; EC 2.7.11.1]
- AKT1 (119150633): RAC serine/threonine-protein kinase [K04456; EC 2.7.11.1]
- CCND1 (119154714): G1/S-specific cyclin-D1 [K04503]
- RHOA (119146395): Ras homolog gene family, member A [K04513]
- ROCK1 (119143965): Rho-associated protein kinase 1 [K04514; EC 2.7.11.39]
- XIAP (119157193): E3 ubiquitin-protein ligase XIAP [K04725; EC 2.3.2.27]
- ERBB2 (119158741): receptor tyrosine-protein kinase erbB-2 [K05083; EC 2.7.10.1]
- IGF1R (119150707): insulin-like growth factor 1 receptor [K05087; EC 2.7.10.1]
- PDGFRB (119152543): platelet-derived growth factor receptor beta [K05089; EC 2.7.10.1]
- FLT1 (119143095): FMS-like tyrosine kinase 1 [K05096; EC 2.7.10.1]
- 119157537: FMS-like tyrosine kinase 1 [K05096; EC 2.7.10.1]
- FLT4 (119152496): FMS-like tyrosine kinase 4 [K05097; EC 2.7.10.1]
- KDR (119145994): kinase insert domain protein receptor [K05098; EC 2.7.10.1]
- MET (119148445): proto-oncogene tyrosine-protein kinase Met [K05099; EC 2.7.10.1]
- VEGFA (119155964): vascular endothelial growth factor A [K05448]
- VEGFD (119143640): vascular endothelial growth factor C/D [K05449]
- VEGFC (119153248): vascular endothelial growth factor C/D [K05449]
- PDGFC (119143606): platelet derived growth factor C/D [K05450]
- PDGFD (119143757): platelet derived growth factor C/D [K05450]
- IGF1 (119148611): insulin-like growth factor 1 [K05459]
- HGF (119148858): hepatocyte growth factor [K05460]
- LAMC1 (119155395): laminin, gamma 1 [K05635]
- LAMB1 (119149374): laminin, beta 1 [K05636]
- LAMA1 (119145395): laminin, alpha 1/2 [K05637]
- LAMA2 (119150249): laminin, alpha 1/2 [K05637]
- ACTB (119147697): actin beta/gamma 1 [K05692]
- 119151611: actin beta/gamma 1 [K05692]
- ACTG1 (119155426): actin beta/gamma 1 [K05692]
- ACTN1 (119151042): actinin alpha 1/4 [K05699]
- VCL (119153314): vinculin [K05700]
- FYN (119149913): tyrosine-protein kinase Fyn [K05703; EC 2.7.10.2]
- SRC (119154890): tyrosine-protein kinase Src [K05704; EC 2.7.10.2]
- FN1 (119151982): fibronectin 1 [K05717]
- ITGB1 (119146355): integrin beta 1 [K05719]
- PTK2 (119145474): focal adhesion kinase 1 [K05725; EC 2.7.10.2]
- BCAR1 (119157917): breast cancer anti-estrogen resistance 1 [K05726]
- VAV2 (119153599): guanine nucleotide exchange factor VAV [K05730]
- VAV3 (119155334): guanine nucleotide exchange factor VAV [K05730]
- VAV1 (119156975): guanine nucleotide exchange factor VAV [K05730]
- ARHGAP35 (119142231): glucocorticoid receptor DNA-binding factor 1 [K05732]
- PAK3 (119157260): p21-activated kinase 3 [K05733; EC 2.7.11.1]
- 119154942: p21-activated kinase 6 [K05735; EC 2.7.11.1]
- PXN (119154014): paxillin [K05760]
- COL1A2 (119146919): collagen type I alpha [K06236]
- COL1A1 (119158853): collagen type I alpha [K06236]
- COL4A2 (119142621): collagen type IV alpha [K06237]
- COL4A1 (119142622): collagen type IV alpha [K06237]
- COL4A3 (119156422): collagen type IV alpha [K06237]
- COL4A4 (119156429): collagen type IV alpha [K06237]
- COL4A6 (119157232): collagen type IV alpha [K06237]
- COL4A5 (119157233): collagen type IV alpha [K06237]
- COL6A1 (119152006): collagen type VI alpha [K06238]
- COL6A2 (119152233): collagen type VI alpha [K06238]
- COL6A3 (119152258): collagen type VI alpha [K06238]
- LAMA3 (119145233): laminin, alpha 3/5 [K06240]
- LAMA5 (119154980): laminin, alpha 3/5 [K06240]
- LAMA4 (119150205): laminin, alpha 4 [K06241]
- 119147256: laminin, beta 2 [K06243]
- LAMB2 (119147257): laminin, beta 2 [K06243]
- LAMB3 (119158545): laminin, beta 3 [K06244]
- LAMB4 (119148240): laminin, beta 4 [K06245]
- LAMC2 (119155396): laminin, gamma 2 [K06246]
- LAMC3 (119153651): laminin, gamma 3 [K06247]
- CHAD (119156974): chondroadherin [K06248]
- RELN (119148074): reelin [K06249; EC 3.4.21.-]
- SPP1 (119151721): secreted phosphoprotein 1 [K06250]
- VTN (119141696): vitronectin [K06251]
- TNC (119153453): tenascin [K06252]
- TNR (119155349): tenascin [K06252]
- TNN (119155605): tenascin [K06252]
- IBSP (119154483): integrin binding sialoprotein [K06253]
- PPP1CC (119142501): serine/threonine-protein phosphatase PP1 catalytic subunit [K06269; EC 3.1.3.16]
- PPP1CA (119154918): serine/threonine-protein phosphatase PP1 catalytic subunit [K06269; EC 3.1.3.16]
- PPP1CB (119155910): serine/threonine-protein phosphatase PP1 catalytic subunit [K06269; EC 3.1.3.16]
- PPP1R12A (119148612): protein phosphatase 1 regulatory subunit 12A [K06270]
- ILK (119142780): integrin-linked kinase [K06272; EC 2.7.11.1]
- ZYX (119148110): zyxin [K06273]
- PARVB (119148009): parvin [K06275]
- PARVG (119148715): parvin [K06275]
- PARVA (119154668): parvin [K06275]
- PDPK1 (119147097): 3-phosphoinositide dependent protein kinase-1 [K06276; EC 2.7.11.1]
- RAPGEF1 (119153302): Rap guanine nucleotide exchange factor 1 [K06277]
- CAV1 (119148893): caveolin 1 [K06278]
- SHC1 (119140091): SHC-transforming protein 1 [K06279]
- ITGA2B (119158958): integrin alpha 2B [K06476]
- ITGA1 (119141913): integrin alpha 1 [K06480]
- ITGA2 (119141349): integrin alpha 2 [K06481]
- ITGA3 (119158940): integrin alpha 3 [K06482]
- ITGA4 (119152023): integrin alpha 4 [K06483]
- ITGA6 (119152184): integrin alpha 6 [K06485]
- ITGAV (119152194): integrin alpha V [K06487]
- ITGB3 (119158891): integrin beta 3 [K06493]
- ITGB4 (119157428): integrin beta 4 [K06525]
- ITGA8 (119147254): integrin alpha 8 [K06584]
- ITGA9 (119146803): integrin alpha 9 [K06585]
- ITGA10 (119140227): integrin alpha 10 [K06586]
- ITGA11 (119151017): integrin alpha 11 [K06587]
- ITGB5 (119152517): integrin beta 5 [K06588]
- ITGB6 (119152392): integrin beta 6 [K06589]
- ITGB8 (119145816): integrin beta 8 [K06591]
- RAP1B (119148521): Ras-related protein Rap-1B [K07836]
- RAC2 (119149155): Ras-related C3 botulinum toxin substrate 2 [K07860]
- COL9A2 (119145670): collagen type IX alpha [K08131]
- COL9A1 (119150097): collagen type IX alpha [K08131]
- COL9A3 (119154313): collagen type IX alpha [K08131]
- CCND2 (119148688): G1/S-specific cyclin-D2 [K10151]
- CCND3 (119158406): G1/S-specific cyclin-D3 [K10152]
- 119142516: myosin regulatory light chain 2 [K10351]
- PPP1R12B (119158414): protein phosphatase 1 regulatory subunit 12B [K12329]
- MYL9 (119154296): myosin regulatory light chain 9 [K12755]
- MYL10 (119142281): myosin regulatory light chain 10 [K12756]
- CAV2 (119149219): caveolin 2 [K12958]
- CAV3 (119147311): caveolin 3 [K12959]
- ARHGAP5 (119150724): Rho GTPase-activating protein 5 [K13709]
- BIRC2 (119143031): baculoviral IAP repeat-containing protein 2/3 [K16060]
- THBS1 (119151515): thrombospondin 1 [K16857]
- PGF (119151738): placenta growth factor [K16859]
- ROCK2 (119149754): Rho-associated protein kinase 2 [K17388; EC 2.7.11.39]
- SHC2 (119146563): SHC-transforming protein 2 [K17447]
- SHC4 (119150915): SHC-transforming protein 4 [K17449]
- PRKCB (119146976): classical protein kinase C beta type [K19662; EC 2.7.11.13]
- PRKCG (119148436): classical protein kinase C gamma type [K19663; EC 2.7.11.13]
- COL2A1 (119140168): collagen type II alpha [K19719]
- EMP1 (119149133): epithelial membrane protein 1 [K26255]
- EMP2 (119147211): epithelial membrane protein 2 [K26256]

The pathway described above: Focal adhesion - Falco rusticolus (gyrfalcon)
KEGG pathway frs04510
Class: Cellular Processes > Cellular community - eukaryotes
